Pathway: Starch and sucrose metabolism - Streptomyces luteireticuli
KEGG pathway slua00500
Organism: Streptomyces luteireticuli (Prokaryotes > Bacteria > Actinomycetota > Streptomyces)
Derived from the reference map by orthology, which does not show that the pathway is active here.
Class: Metabolism > Carbohydrate metabolism

Trehalose biosynthesis, D-glucose-1P => trehalose (module M00565, partly present):
Step 1: D-Glucose 1-phosphate => ADP-glucose. Reaction R00948. No gene is listed for this step.
Step 2: ADP-glucose => Amylose. Reaction R02421. No gene is listed for this step.
Step 3: Amylose <=> Starch (R02110, EC 2.4.1.18). Catalysed by 1,4-alpha-glucan branching enzyme: glgB (AB8735_26045).
Step 4: Starch => Maltodextrin. Starch + n H2O <=> (n+1) Maltodextrin (R11261, EC 3.2.1.68). Catalysed by isoamylase: glgX (AB8735_01735), glgX (AB8735_26150), glgX (AB8735_28880).
Step 5: Maltodextrin <=> 1-alpha-D-[(1->4)-alpha-D-Glucosyl](n-1)-alpha-D-glucopyranoside (R01824, EC 5.4.99.15). Catalysed by (1->4)-alpha-D-glucan 1-alpha-D-glucosylmutase: treY (AB8735_28875).
Step 6: 1-alpha-D-[(1->4)-alpha-D-Glucosyl](n-1)-alpha-D-glucopyranoside => alpha,alpha-Trehalose. 1-alpha-D-[(1->4)-alpha-D-Glucosyl](n-1)-alpha-D-glucopyranoside + H2O <=> alpha,alpha-Trehalose + Maltodextrin (R11256, EC 3.2.1.141). Catalysed by maltooligosyltrehalose trehalohydrolase: treZ (AB8735_28865).

Further reactions:
D-Glucose 1-phosphate => UDP-glucose. UTP + D-Glucose 1-phosphate <=> Diphosphate + UDP-glucose (R00289, EC 2.7.7.9). Catalysed by UTP--glucose-1-phosphate uridylyltransferase: AB8735_02375, galU (AB8735_16740).
Starch => D-Glucose 1-phosphate. Starch + Orthophosphate <=> Amylose + D-Glucose 1-phosphate (R02111, EC 2.4.1.1). Catalysed by glycogen phosphorylase: glgP (AB8735_26070); 4-alpha-glucanotransferase: malQ (AB8735_14495).
D-Glucose => D-Glucose 6-phosphate. ATP + D-Glucose <=> ADP + D-Glucose 6-phosphate (R00299, EC 2.7.1.2). Catalysed by glucokinase: AB8735_06960, AB8735_11205, AB8735_21925, AB8735_29520.
D-Glucose 6-phosphate <=> D-Fructose 6-phosphate (R00771, EC 5.3.1.9). Catalysed by glucose-6-phosphate isomerase: pgi (AB8735_10410).
UDP-glucose + D-Glucose 6-phosphate => alpha,alpha'-Trehalose 6-phosphate. UDP-glucose + alpha-D-Glucose 6-phosphate <=> UDP + alpha,alpha'-Trehalose 6-phosphate (R02737, EC 2.4.1.15). Catalysed by trehalose 6-phosphate synthase: AB8735_21955.
alpha,alpha'-Trehalose 6-phosphate => alpha,alpha-Trehalose. alpha,alpha'-Trehalose 6-phosphate + H2O <=> alpha,alpha-Trehalose + Orthophosphate (R02778, EC 3.1.3.12). Catalysed by trehalose 6-phosphate phosphatase: otsB (AB8735_21945).
alpha,alpha-Trehalose => alpha,alpha'-Trehalose 6-phosphate. alpha,alpha-Trehalose + Protein N(pi)-phospho-L-histidine <=> alpha,alpha'-Trehalose 6-phosphate + Protein histidine (R02780, EC 2.7.1.201). Catalysed by sugar PTS system EIIA component: AB8735_07480.
alpha-Maltose 1-phosphate => Amylose. alpha-Maltose 1-phosphate + Amylose(n) <=> Orthophosphate + Amylose(n+2) (R09994, EC 2.4.99.16). Catalysed by starch synthase (maltosyl-transferring): AB8735_26060.
Cellobiose => D-Glucose. Cellobiose + H2O <=> 2 D-Glucose (R00306, EC 3.2.1.21). Catalysed by beta-glucosidase: AB8735_09155, AB8735_34570; beta-glucosidase: AB8735_15060.
6-Phospho-beta-D-glucosyl-(1,4)-D-glucose => D-Glucose 6-phosphate + D-Glucose. 6-Phospho-beta-D-glucosyl-(1,4)-D-glucose + H2O <=> D-Glucose + D-Glucose 6-phosphate (R00839, EC 3.2.1.86). Catalysed by 6-phospho-beta-glucosidase: AB8735_13955, AB8735_14525.
Cellulose => Cellodextrin. Cellulose + H2O <=> Cellulose + Cellodextrin (R11307, EC 3.2.1.4). Catalysed by endoglucanase: AB8735_06475, AB8735_15190.
Cellodextrin => Cellobiose + D-Glucose. Cellodextrin + (n-2) H2O <=> (n-2) D-Glucose + Cellobiose (R02887, EC 3.2.1.21). Catalysed by beta-glucosidase: AB8735_09155, AB8735_34570; beta-glucosidase: AB8735_15060.
Cellodextrin <=> Cellobiose (R11308, EC 3.2.1.4). Catalysed by endoglucanase: AB8735_06475, AB8735_15190.
Starch <=> Dextrin + Maltose (R02112, EC 3.2.1.1). Catalysed by alpha-amylase: AB8735_11780; maltose alpha-D-glucosyltransferase / alpha-amylase: treS (AB8735_26055).
Maltose => D-Glucose. Maltose + H2O <=> 2 D-Glucose (R00028, EC 3.2.1.20). Catalysed by alpha-glucosidase: AB8735_07500, AB8735_11800.
Maltose <=> alpha,alpha-Trehalose (R01557, EC 5.4.99.16). Catalysed by maltose alpha-D-glucosyltransferase / alpha-amylase: treS.
Maltose => Maltose 6'-phosphate. Protein N(pi)-phospho-L-histidine + Maltose <=> Protein histidine + Maltose 6'-phosphate (R04111, EC 2.7.1.208). Catalysed by sugar PTS system EIIA component: AB8735_07480.
Maltose => D-Glucose + Amylose. Amylose + n D-Glucose <=> n Maltose (R05196, EC 2.4.1.25). Catalysed by 4-alpha-glucanotransferase: malQ.
Maltose => alpha-Maltose 1-phosphate. ATP + Maltose <=> ADP + alpha-Maltose 1-phosphate (R09945, EC 2.7.1.175). Catalysed by maltokinase: AB8735_26050.
Maltodextrin => Maltose. Maltodextrin + H2O <=> Maltose (R11262, EC 3.2.1.1). Catalysed by alpha-amylase: AB8735_11780; maltose alpha-D-glucosyltransferase / alpha-amylase: treS.
Sucrose => D-Glucose + D-Fructose. Sucrose + H2O <=> D-Fructose + D-Glucose (R00801, EC 3.2.1.20). Catalysed by alpha-glucosidase: AB8735_07500, AB8735_11800.
D-Fructose => D-Fructose 6-phosphate. ATP + D-Fructose <=> ADP + D-Fructose 6-phosphate (R00760, EC 2.7.1.4). Catalysed by fructokinase: AB8735_33475.
Sucrose => Sucrose 6-phosphate. Sucrose + Protein N(pi)-phospho-L-histidine <=> Sucrose 6-phosphate + Protein histidine (R00811, EC 2.7.1.211). Catalysed by sucrose PTS system EIIBCA or EIIBC component: AB8735_21985.
beta-D-Glucoside => D-Glucose. beta-D-Glucoside + H2O <=> D-Glucose + ROH (R03527, EC 3.2.1.21). Catalysed by beta-glucosidase: AB8735_09155, AB8735_34570; beta-glucosidase: AB8735_15060.
